A KEGG organism pathway
Organism: Microtus oregoni (creeping vole) (Eukaryotes > Animals > Mammals > Rodents)
Genes are placed on KEGG's reference pathway by orthology. The organism may not use every step.

[Interactions and regulation (reference wiring, genes placed by orthology)]
  Lama2/121442781 [LAMA1_2]/121458908 [LAMA1_2] binds Dag1.
  Dag1 binds Dag1.
  Dag1 binds Dmd/121438964 [DMD].
  Dmd/121438964 [DMD] binds 121432295 [ACTB_G1] group (121432295 [ACTB_G1], 121444092 [ACTB_G1], 121444606 [ACTB_G1], 121445957 [ACTB_G1], 121464249 [ACTB_G1], 121464845 [ACTB_G1], 121465257 [ACTB_G1]).
  Itgb1 group (Itgb1, Itgb3, Itgb4, Itgb5, Itgb6, Itgb7, Itgb8, 121459676 [ITGB7]) binds 121432295 [ACTB_G1] group.
  Sspn binds the complex of Sgcd + Sgcg/Sgcz + Sgcb + Sgca/Sgce.
  121441888 [DTNA]/121453642 [DTNA] binds the complex of Snta1/Sntb2/Sntb1 + Nos1 + Dmd/121438964 [DMD].
  Cav3/121442699 [CAV3] binds Nos1.
  Tnnc1 binds Tnni3 and Tnnt2.
  Tnnt2 binds Tnni3 and Tpm1 group (Tpm1, Tpm2, Tpm3, Tpm4).
  Tnni3 binds Actc1.
  Actc1 binds Tpm1 group and Myh6/Myh7.
  Myh6/Myh7 binds Myl3 and Myl2.
  Mybpc3 binds Myh6/Myh7.

[Genes]
  121436287: angiotensin-converting enzyme isoform X1 [K01283; EC 3.4.15.1]
  Ace (121436320): LOW QUALITY PROTEIN: angiotensin-converting enzyme [K01283; EC 3.4.15.1]
  Tnf (121435312): tumor necrosis factor isoform X1 [K03156]
  Cacna1c (121441414): voltage-dependent L-type calcium channel subunit alpha-1C isoform X1 [K04850]
  Cacna1d (121454953): voltage-dependent L-type calcium channel subunit alpha-1D isoform X1 [K04851]
  121442677: voltage-dependent calcium channel L type alpha-1F [K04853]
  121444334: voltage-dependent calcium channel L type alpha-1F [K04853]
  Cacna1s (121444275): LOW QUALITY PROTEIN: voltage-dependent L-type calcium channel subunit alpha-1S [K04857]
  121434621: voltage-dependent calcium channel alpha-2/delta-1 [K04858]
  121459135: voltage-dependent calcium channel alpha-2/delta-1 [K04858]
  Cacna2d2 (121464258): voltage-dependent calcium channel subunit alpha-2/delta-2 isoform X1 [K04859]
  Cacna2d3 (121455299): voltage-dependent calcium channel subunit alpha-2/delta-3 isoform X1 [K04860]
  Cacna2d4 (121465155): voltage-dependent calcium channel subunit alpha-2/delta-4 isoform X1 [K04861]
  121442316: voltage-dependent calcium channel beta-1 [K04862]
  121456214: voltage-dependent calcium channel beta-1 [K04862]
  Cacnb2 (121432546): voltage-dependent L-type calcium channel subunit beta-2 isoform X1 [K04863]
  Cacnb3 (121441448): voltage-dependent L-type calcium channel subunit beta-3 isoform X1 [K04864]
  Cacnb4 (121433143): voltage-dependent L-type calcium channel subunit beta-4 isoform X1 [K04865]
  Cacng1 (121436329): voltage-dependent calcium channel gamma-1 subunit [K04866]
  Cacng2 (121461071): voltage-dependent calcium channel gamma-2 subunit isoform X1 [K04867]
  Cacng3 (121457335): voltage-dependent calcium channel gamma-3 subunit [K04868]
  Cacng4 (121436318): voltage-dependent calcium channel gamma-4 subunit [K04869]
  Cacng5 (121436177): voltage-dependent calcium channel gamma-5 subunit [K04870]
  Cacng6 (121449686): voltage-dependent calcium channel gamma-6 subunit isoform X1 [K04871]
  Cacng7 (121450003): voltage-dependent calcium channel gamma-7 subunit [K04872]
  Cacng8 (121450002): voltage-dependent calcium channel gamma-8 subunit [K04873]
  Ryr2 (121432610): ryanodine receptor 2 isoform X1 [K04962]
  Il6 (121439902): interleukin-6 [K05405]
  Igf1 (121461353): insulin-like growth factor I isoform X1 [K05459]
  121442781: laminin, alpha 1/2 [K05637]
  Lama2 (121449461): laminin subunit alpha-2 isoform X1 [K05637]
  121458908: laminin, alpha 1/2 [K05637]
  121432295: actin, cytoplasmic 1-like [K05692]
  121444092: actin, cytoplasmic 2 [K05692]
  121444606: actin, cytoplasmic 2 [K05692]
  121445957: actin, cytoplasmic 1 [K05692]
  121464249: actin, cytoplasmic 1-like [K05692]
  121464845: actin, cytoplasmic 1 [K05692]
  121465257: actin, cytoplasmic 2-like [K05692]
  Itgb1 (121446963): integrin beta-1 isoform X1 [K05719]
  Slc8a1 (121432854): sodium/calcium exchanger 1 isoform X1 [K05849]
  Slc8a2 (121449173): sodium/calcium exchanger 2 [K05849]
  Slc8a3 (121452329): sodium/calcium exchanger 3 isoform X1 [K05849]
  Atp2a2 (121446078): P-type Ca2+ transporter type 2A [K05853; EC 7.2.2.10]
  Atp2a3 (121456310): P-type Ca2+ transporter type 2A [K05853; EC 7.2.2.10]
  Atp2a1 (121457532): P-type Ca2+ transporter type 2A [K05853; EC 7.2.2.10]
  Tnnc1 (121455271): troponin C, slow skeletal and cardiac muscles [K05865]
  Dag1 (121464179): dystroglycan [K06265]
  Itga2b (121436258): integrin alpha-IIb [K06476]
  Itga1 (121455632): integrin alpha-1 [K06480]
  Itga2 (121455957): integrin alpha-2 [K06481]
  Itga3 (121456530): integrin alpha-3 isoform X1 [K06482]
  Itga4 (121439315): integrin alpha-4 [K06483]
  Itga5 (121459683): integrin alpha-5 isoform X1 [K06484]
  Itga6 (121433233): integrin alpha-6 isoform X1 [K06485]
  121439279: integrin alpha-6 isoform X1 [K06485]
  Itgav (121439259): integrin alpha-V isoform X1 [K06487]
  Itgb3 (121436323): integrin beta-3 [K06493]
  Itgb4 (121436074): integrin beta-4 [K06525]
  Itga7 (121458703): integrin alpha-7 isoform X1 [K06583]
  Itga8 (121432633): integrin alpha-8 [K06584]
  Itga9 (121464384): integrin alpha-9 isoform X1 [K06585]
  Itga10 (121437996): integrin alpha-10 [K06586]
  Itga11 (121466152): integrin alpha-11 [K06587]
  Itgb5 (121461917): integrin beta-5 [K06588]
  Itgb6 (121433208): integrin beta-6 [K06589]
  Itgb7 (121444246): integrin beta-7 [K06590]
  121459676: integrin beta-7-like [K06590]
  Itgb8 (121438607): integrin beta-8 isoform X1 [K06591]
  Prkaa1 (121432949): 5'-AMP-activated protein kinase catalytic subunit alpha-1 isoform X1 [K07198; EC 2.7.11.31]
  Prkaa2 (121447974): 5'-AMP-activated protein kinase catalytic subunit alpha-2 isoform X1 [K07198; EC 2.7.11.31]
  Prkab2 (121438000): 5'-AMP-activated protein kinase subunit beta-2 [K07199]
  Prkab1 (121446539): 5'-AMP-activated protein kinase subunit beta-1 [K07199]
  Prkag2 (121439948): 5'-AMP-activated protein kinase subunit gamma-2 isoform X1 [K07200]
  Prkag1 (121441426): 5'-AMP-activated protein kinase subunit gamma-1 [K07200]
  Prkag3 (121447397): 5'-AMP-activated protein kinase subunit gamma-3 [K07200]
  Des (121447214): desmin [K07610]
  Tpm3 (121450391): tropomyosin alpha-3 chain isoform X1 [K09290]
  Agt (121447304): angiotensinogen [K09821]
  Myl2 (121446255): myosin regulatory light chain 2, ventricular/cardiac muscle isoform [K10351]
  121438964: dystrophin [K10366]
  Dmd (121441612): dystrophin isoform X1 [K10366]
  Tpm1 (121466184): tropomyosin alpha-1 chain isoform X1 [K10373]
  Tpm2 (121458416): tropomyosin beta chain isoform X1 [K10374]
  Tpm4 (121462685): tropomyosin alpha-4 chain isoform X1 [K10375]
  Tnni3 (121449614): troponin I, cardiac muscle isoform X1 [K12044]
  Tnnt2 (121446237): troponin T, cardiac muscle isoform X1 [K12045]
  Actc1 (121465679): actin, alpha cardiac muscle 1 [K12314]
  Sgcd (121463734): delta-sarcoglycan [K12563]
  Sgcg (121435004): gamma-sarcoglycan [K12564]
  Sgca (121456881): alpha-sarcoglycan [K12565]
  Sgcb (121460732): beta-sarcoglycan [K12566]
  121439150: titin-like [K12567; EC 2.7.11.1]
  Mybpc3 (121437668): myosin-binding protein C, cardiac-type [K12568]
  121437220: emerin [K12569]
  121440305: emerin [K12569]
  121440763: emerin [K12569]
  Lmna (121450573): lamin [K12641]
  Myl3 (121464393): myosin light chain 3 [K12749]
  Cav3 (121438590): caveolin-3 [K12959]
  121442699: caveolin-3 [K12959]
  Nos1 (121445990): nitric oxide synthase, brain isoform X1 [K13240; EC 1.14.13.39]
  Tgfb1 (121449432): transforming growth factor beta-1 proprotein [K13375]
  Tgfb2 (121435842): transforming growth factor beta-2 proprotein isoform X1 [K13376]
  Tgfb3 (121452547): transforming growth factor beta-3 proprotein isoform X1 [K13377]
  Edn1 (121434051): endothelin-1 [K16366]
  Myh6 (121434838): myosin-6 isoform X1 [K17751]
  Myh7 (121434863): myosin-7 [K17751]
  Sspn (121441492): sarcospan isoform X1 [K22194]
  Snta1 (121460543): alpha-1-syntrophin isoform X1 [K24063]
  Sntb2 (121446871): beta-2-syntrophin [K24064]
  Sntb1 (121461503): beta-1-syntrophin [K24064]
  121441888: dystrobrevin alpha [K26998]
  121453642: dystrobrevin alpha [K26998]
  Sgce (121463350): epsilon-sarcoglycan isoform X1 [K27061]
  Sgcz (121442827): zeta-sarcoglycan [K27062]

The pathway described above: Hypertrophic cardiomyopathy - Microtus oregoni (creeping vole)
KEGG pathway morg05410
Class: Human Diseases > Cardiovascular disease
